Organism: Amborella trichopoda
Source: MapMan bin assignment (PLAZA 5.0)

Genes assigned to this bin (1):
- ATR0561G264

MapMan bin: Protein translocation > nucleus > nucleocytoplasmic transport > nuclear pore complex (NPC) > central subcomplex > nucleoporin (NUP54)
Identifier: 23.5.1.1.6.4
Parent bin: Protein translocation > nucleus > nucleocytoplasmic transport > nuclear pore complex (NPC) > central subcomplex
